One subsystem of Lelliottia_amnigena_S32_bc32_testmultiplegenomes (TheMEMOLab/SalmonMicrobialGenomeAtlas_SMGA), a genome-scale metabolic model of Lelliottia amnigena: 13 reactions and 17 genes.

1. D-Fructose 1-Phosphate D-Glyceraldehyde-3-Phosphate-Lyase, EC 4.1.2.13
   D-Fructose 1-phosphate <=> Dihydroxyacetone phosphate + D-Glyceraldehyde  (cytosol)
   Genes: Lelliottia_amnigena_S32_bc32__testmultiplegenomes.RAST.CDS.3736

2. Rhamnulose-1-phosphate aldolase, EC 4.1.2.19
   L-Rhamnulose 1-phosphate <=> Dihydroxyacetone phosphate + (S)-lactaldehyde  (cytosol)
   Genes: Lelliottia_amnigena_S32_bc32__testmultiplegenomes.RAST.CDS.2742

3. mannitol-1-phosphate 5-dehydrogenase, EC 1.1.1.17
   D-Mannitol 1-phosphate + NAD+ <=> D-Fructose 6-phosphate + H+ + NADH  (cytosol)
   Genes: Lelliottia_amnigena_S32_bc32__testmultiplegenomes.RAST.CDS.2427

4. Mannose-6-Phosphate Isomerase, EC 5.3.1.8
   D-Mannose 6-phosphate <=> D-Fructose 6-phosphate  (cytosol)
   Genes: Lelliottia_amnigena_S32_bc32__testmultiplegenomes.RAST.CDS.286

5. Mannose-1-Phosphate Guanylyltransferase (GDP), EC 2.7.7.22
   GDP + H+ + D-Mannose 1-phosphate => GDP-alpha-D-mannose(2-) + phosphate  (cytosol)
   Genes: Lelliottia_amnigena_S32_bc32__testmultiplegenomes.RAST.CDS.4730 or Lelliottia_amnigena_S32_bc32__testmultiplegenomes.RAST.CDS.4729

6. GDP-D-Mannose Dehydratase, EC 4.2.1.47
   GDP-alpha-D-mannose(2-) => GDP-4-dehydro-6-deoxy-alpha-D-mannose(2-) + H2O  (cytosol)
   Genes: Lelliottia_amnigena_S32_bc32__testmultiplegenomes.RAST.CDS.4722 or Lelliottia_amnigena_S32_bc32__testmultiplegenomes.RAST.CDS.4723

7. GDP-L-Fucose Synthase, EC 1.1.1.271
   GDP-4-dehydro-6-deoxy-alpha-D-mannose(2-) + H+ + NADPH => GDP-L-fucose(2-) + NADP+  (cytosol)
   Genes: Lelliottia_amnigena_S32_bc32__testmultiplegenomes.RAST.CDS.4724

8. Alpha-galactosidase (EC 3.2.1.22)
   H2O + mannotriose (beta-1,4) <=> D-Galactose + Melibiose  (cytosol)
   Genes: Lelliottia_amnigena_S32_bc32__testmultiplegenomes.RAST.CDS.2728

9. Phosphomannomutase, EC 5.4.2.8
   D-Mannose 1-phosphate <=> D-Mannose 6-phosphate  (cytosol)
   Genes: Lelliottia_amnigena_S32_bc32__testmultiplegenomes.RAST.CDS.4731

10. L-rhamnose isomerase, EC 5.3.1.14
   L-Rhamnose <=> L-Rhamnulose  (cytosol)
   Genes: Lelliottia_amnigena_S32_bc32__testmultiplegenomes.RAST.CDS.2743

11. rhamnulokinase, EC 2.7.1.5
   ATP + L-Rhamnulose => ADP + H+ + L-Rhamnulose 1-phosphate  (cytosol)
   Genes: Lelliottia_amnigena_S32_bc32__testmultiplegenomes.RAST.CDS.2744

12. xylose isomerase, EC 5.3.1.5
   D-glucose <=> D-Fructose  (cytosol)
   Genes: Lelliottia_amnigena_S32_bc32__testmultiplegenomes.RAST.CDS.2401

13. Hexokinase (D-Fructose:ATP), EC 2.7.1.1, 2.7.1.4
   ATP + D-Fructose => ADP + D-Fructose 6-phosphate + H+  (cytosol)
   Genes: Lelliottia_amnigena_S32_bc32__testmultiplegenomes.RAST.CDS.5729 or Lelliottia_amnigena_S32_bc32__testmultiplegenomes.RAST.CDS.5659 or Lelliottia_amnigena_S32_bc32__testmultiplegenomes.RAST.CDS.5660

Subsystem: Fructose and mannose metabolism